MapMan bin: Cell wall organisation > cell wall proteins > expansin activities > beta-like-class expansin
Species: Chenopodium quinoa
Database: MapMan bin assignment (MapMan store resource 546)
Identifier: 21.4.2.4
Parent bin: Cell wall organisation > cell wall proteins > expansin activities

Genes assigned to this bin (7):
aur62007161-ra aur62007220-ra aur62018845-ra aur62018846-ra aur62018849-ra aur62018850-ra aur62019931-ra
